Organism: Tarenaya hassleriana
Source: MapMan bin assignment (PLAZA 5.0)

Genes assigned to this bin (2):
- THA.LOC104798925
- THA.LOC104800255

MapMan bin: External stimuli response > light > UV-B light > regulatory protein (RUP)
Identifier: 26.1.3.3
Parent bin: External stimuli response > light > UV-B light
